RNA processing > pre-mRNA splicing > U2-type-intron-specific major spliceosome > U2 small nuclear ribonucleoprotein particle (snRNP) > splicing factor 3B complex > component SF3B4
Triticum turgidum, MapMan bin assignment (PLAZA 5.0)

Identifier: 16.2.1.2.4.4
Parent bin: RNA processing > pre-mRNA splicing > U2-type-intron-specific major spliceosome > U2 small nuclear ribonucleoprotein particle (snRNP) > splicing factor 3B complex

Genes assigned to this bin (2):
- TRITD1Bv1G090250
- TRITD1Av1G088420
